A KEGG organism pathway
Organism: Nostoc cf. commune (Prokaryotes > Bacteria > Cyanobacteriota > Nostoc)
Genes are placed on KEGG's reference pathway by orthology. The organism may not use every step.
Only part of this genome's gene assignments is listed here.

[Genes]
  ANSO36C_27510: peptidyl-prolyl cis-trans isomerase [K03767; EC 5.2.1.8]

The pathway described above: Viral life cycle - HIV-1 - Nostoc cf. commune
KEGG pathway ncf03250
Class: Genetic Information Processing > Information processing in viruses
